MapMan bin: Protein homeostasis > protein quality control > ribosome-associated chaperone activities > co-chaperone (ZRF)
Species: Prasinoderma coloniale
Database: MapMan bin assignment (PLAZA 5.0)
Identifier: 19.1.2.3
Parent bin: Protein homeostasis > protein quality control > ribosome-associated chaperone activities

Genes assigned to this bin (1):
- PRCOL_00001735
